A KEGG organism pathway
Organism: Ignavigranum ruoffiae (Prokaryotes > Bacteria > Bacilli > Ignavigranum)
Derived from the reference map by orthology, which does not show that the pathway is active here.
Only part of this genome's gene assignments is listed here.

Reactions:
* 3,4-Dihydroxyphenylethyleneglycol <=> 3,4-Dihydroxymandelaldehyde. 3,4-Dihydroxyphenylethyleneglycol + NAD+ <=> 3,4-Dihydroxymandelaldehyde + NADH + H+ (R04880, EC 1.1.1.1). Catalysed by acetaldehyde dehydrogenase / alcohol dehydrogenase: adhE (M0R79_01575).

The pathway described above: Tyrosine metabolism - Ignavigranum ruoffiae
KEGG pathway iru00350
Class: Metabolism > Amino acid metabolism
